Organism: Mucilaginibacter terrigena. Proteins placed by automatic annotation (unreviewed entries).

Sub-pathway: FAD from FMN
Step 1 of 1: FAD synthase (EC 2.7.7.2); riboflavin kinase (EC 2.7.1.26). Genes: EWM62_17120 (A0A4Q5LHH5)
  FMN + ATP + H(+) = FAD + diphosphate [RHEA:17237]
  riboflavin + ATP = FMN + ADP + H(+) [RHEA:14357]

Pathway: FAD biosynthesis (cofactor biosynthesis) in Mucilaginibacter terrigena.
